MapMan bin: Cell wall organisation > cutin and suberin > cuticular lipid formation > monoacylglyceryl ester monomer biosynthesis > cutin sn-glycerol-3-phosphate acyltransferase
Species: Fragaria vesca
Database: MapMan bin assignment (PLAZA 5.0)
Identifier: 21.9.1.5.1
Parent bin: Cell wall organisation > cutin and suberin > cuticular lipid formation > monoacylglyceryl ester monomer biosynthesis

Genes assigned to this bin (2):
- FvH4_6g11850
- FvH4_7g14440
